alpha-Linolenic acid metabolism - Salvia hispanica (chia)
KEGG pathway shis00592
Organism: Salvia hispanica (chia) (Eukaryotes > Plants > Eudicots > Mint family)
The steps and any description are KEGG's general ones. This genome's genes are matched to them by orthology.
Class: Metabolism > Lipid metabolism

Jasmonic acid biosynthesis (module M00113, complete in this genome)
1) (9Z,12Z,15Z)-Octadecatrienoic acid => 13(S)-HPOT. (9Z,12Z,15Z)-Octadecatrienoic acid + Oxygen <=> 13(S)-HPOT (R07869, EC 1.13.11.12). Catalysed by lipoxygenase: 125205295, 125207176, 125207364, 125195230, 125218686, 125220892, 125213343, 125223654.
2) 13(S)-HPOT => (9Z,15Z)-(13S)-12,13-Epoxyoctadeca-9,11,15-trienoic acid. 13(S)-HPOT <=> (9Z,15Z)-(13S)-12,13-Epoxyoctadeca-9,11,15-trienoic acid + H2O (R07863, EC 4.2.1.92). Catalysed by hydroperoxide dehydratase: 125191988, 125217865, 125197488.
3) (9Z,15Z)-(13S)-12,13-Epoxyoctadeca-9,11,15-trienoic acid <=> (9S,13S,15Z)-12-Oxophyto-10,15-dienoate (R03402, EC 5.3.99.6). Catalysed by allene oxide cyclase: 125216762.
4) (9S,13S,15Z)-12-Oxophyto-10,15-dienoate => (9S,13S,15Z)-12-Oxo-10,11-dihydrophyto-15-enoate. (9S,13S,15Z)-12-Oxo-10,11-dihydrophyto-15-enoate + NADP+ <=> (9S,13S,15Z)-12-Oxophyto-10,15-dienoate + NADPH + H+ (R03401, EC 1.3.1.42). Catalysed by 12-oxophytodienoic acid reductase: 125191658, 125218585, 125203586, 125203592, 125223173, 125223174, 125204102.
5) (9S,13S,15Z)-12-Oxo-10,11-dihydrophyto-15-enoate => OPC8-CoA. ATP + (9S,13S,15Z)-12-Oxo-10,11-dihydrophyto-15-enoate + CoA <=> AMP + Diphosphate + OPC8-CoA (R07887, EC 6.2.1.-). Catalysed by OPC-8:0 CoA ligase 1: 125205445, 125200595.
6) OPC8-CoA => trans-2-Enoyl-OPC8-CoA. OPC8-CoA + FAD <=> trans-2-Enoyl-OPC8-CoA + FADH2 (R07888, EC 1.3.3.6). Catalysed by acyl-CoA oxidase: 125194315, 125194316, 125196556, ACX4 (125222490).
7) trans-2-Enoyl-OPC8-CoA => 3-Oxo-OPC8-CoA. 3-Hydroxy-OPC8-CoA <=> trans-2-Enoyl-OPC8-CoA + H2O (R07889, EC 4.2.1.17). Catalysed by enoyl-CoA hydratase/3-hydroxyacyl-CoA dehydrogenase: 125187853, 125192268, 125208198, MFP2 (125203706). Alternatively: 3-Hydroxy-OPC8-CoA + NAD+ <=> 3-Oxo-OPC8-CoA + NADH + H+ (R07890, EC 1.1.1.211, 1.1.1.35). Catalysed by enoyl-CoA hydratase/3-hydroxyacyl-CoA dehydrogenase: 125187853, 125192268, 125208198, MFP2.
8) 3-Oxo-OPC8-CoA => OPC6-CoA. OPC6-CoA + Acetyl-CoA <=> CoA + 3-Oxo-OPC8-CoA (R07891, EC 2.3.1.16). Catalysed by acetyl-CoA acyltransferase 1: 125192223, 125207798, 125195696, 125211318.
9) OPC6-CoA => trans-2-Enoyl-OPC6-CoA. OPC6-CoA + FAD <=> trans-2-Enoyl-OPC6-CoA + FADH2 (R07892, EC 1.3.3.6). Catalysed by acyl-CoA oxidase: 125194315, 125194316, 125196556, ACX4.
10) trans-2-Enoyl-OPC6-CoA => 3-Oxo-OPC6-CoA. 3-Hydroxy-OPC6-CoA <=> trans-2-Enoyl-OPC6-CoA + H2O (R07893, EC 4.2.1.17). Catalysed by enoyl-CoA hydratase/3-hydroxyacyl-CoA dehydrogenase: 125187853, 125192268, 125208198, MFP2. Alternatively: 3-Hydroxy-OPC6-CoA + NAD+ <=> 3-Oxo-OPC6-CoA + NADH + H+ (R07894, EC 1.1.1.211, 1.1.1.35). Catalysed by enoyl-CoA hydratase/3-hydroxyacyl-CoA dehydrogenase: 125187853, 125192268, 125208198, MFP2.
11) 3-Oxo-OPC6-CoA => OPC4-CoA. OPC4-CoA + Acetyl-CoA <=> CoA + 3-Oxo-OPC6-CoA (R07895, EC 2.3.1.16). Catalysed by acetyl-CoA acyltransferase 1: 125192223, 125207798, 125195696, 125211318.
12) OPC4-CoA => trans-2-Enoyl-OPC4-CoA. OPC4-CoA + FAD <=> trans-2-Enoyl-OPC4-CoA + FADH2 (R07896, EC 1.3.3.6). Catalysed by acyl-CoA oxidase: 125194315, 125194316, 125196556, ACX4.
13) trans-2-Enoyl-OPC4-CoA => 3-Oxo-OPC4-CoA. 3-Hydroxy-OPC4-CoA <=> trans-2-Enoyl-OPC4-CoA + H2O (R07897, EC 4.2.1.17). Catalysed by enoyl-CoA hydratase/3-hydroxyacyl-CoA dehydrogenase: 125187853, 125192268, 125208198, MFP2. Alternatively: 3-Hydroxy-OPC4-CoA + NAD+ <=> 3-Oxo-OPC4-CoA + NADH + H+ (R07898, EC 1.1.1.211, 1.1.1.35). Catalysed by enoyl-CoA hydratase/3-hydroxyacyl-CoA dehydrogenase: 125187853, 125192268, 125208198, MFP2.
14) 3-Oxo-OPC4-CoA => (+)-7-Isojasmonic acid CoA. (+)-7-Isojasmonic acid CoA + Acetyl-CoA <=> CoA + 3-Oxo-OPC4-CoA (R07899, EC 2.3.1.16). Catalysed by acetyl-CoA acyltransferase 1: 125192223, 125207798, 125195696, 125211318.
15) (+)-7-Isojasmonic acid CoA => (+)-7-Isojasmonic acid. Reaction R07902. No gene is listed for this step.

Further reactions
- (9Z,12Z,15Z)-Octadecatrienoic acid => 9(S)-HPOT. (9Z,12Z,15Z)-Octadecatrienoic acid + Oxygen <=> 9(S)-HPOT (R07864, EC 1.13.11.12). Catalysed by lipoxygenase: 125205295, 125207176, 125207364, 125195230, 125218686, 125220892, 125213343, 125223654.
- 9(S)-HPOT => 9,10-EOT. 9(S)-HPOT <=> 9,10-EOT + H2O (R07865, EC 4.2.1.92). Catalysed by hydroperoxide dehydratase: 125191988, 125217865, 125197488.
- 9(S)-HPOT => 3,6-Nonadienal + 9-Oxononanoic acid. 9(S)-HPOT <=> 9-Oxononanoic acid + 3,6-Nonadienal (R07868). Catalysed by hydroperoxide lyase: 125188436, 125195839.
- (9Z,12Z,15Z)-Octadecatrienoic acid => 2(R)-HPOT. (9Z,12Z,15Z)-Octadecatrienoic acid + Oxygen <=> 2(R)-HPOT (R12775, EC 1.13.11.92). Catalysed by fatty acid alpha-dioxygenase: 125205603, 125208429.
- 13(S)-HPOT => 3-Hexenal + 12-Oxo-9(Z)-dodecenoic acid. 13(S)-HPOT <=> 12-Oxo-9(Z)-dodecenoic acid + 3-Hexenal (R07870). Catalysed by hydroperoxide lyase: 125188436, 125195839.
- 3-Hexenal => 3-Hexenol. 3-Hexenal + NADH + H+ <=> 3-Hexenol + NAD+ (R10783, EC 1.1.1.1). Catalysed by alcohol dehydrogenase class-P: ADH1 (125221745), 125222372.
- 9-Hydroxy-12-oxo-10(E),15(Z)-octadecadienoic acid => 9-Hydroxy-12-oxo-15(Z)-octadecenoic acid. 9-Hydroxy-12-oxo-10(E),15(Z)-octadecadienoic acid + NADPH + H+ <=> 9-Hydroxy-12-oxo-15(Z)-octadecenoic acid + NADP+ (R12141, EC 1.3.1.-). Catalysed by chloroplastic oxoene reductase: 125211928, 125219446, 125201560, 125201572, 125201585.
- (-)-Jasmonic acid => Methyl jasmonate. S-Adenosyl-L-methionine + (-)-Jasmonic acid <=> S-Adenosyl-L-homocysteine + Methyl jasmonate (R05759, EC 2.1.1.141). Catalysed by jasmonate O-methyltransferase: 125220162.
- Phosphatidylcholine => (9Z,12Z,15Z)-Octadecatrienoic acid. Phosphatidylcholine + H2O <=> 1-Acyl-sn-glycero-3-phosphocholine + (9Z,12Z,15Z)-Octadecatrienoic acid (R07859, EC 3.1.1.4). Catalysed by secretory phospholipase A2: 125216733, 125212259; TAG lipase / steryl ester hydrolase / phospholipase A2 / LPA acyltransferase: SDP1 (125189115), 125190680.
- Phosphatidylcholine => (9Z,12Z,15Z)-Octadecatrienoic acid. Phosphatidylcholine + H2O <=> 2-Acyl-sn-glycero-3-phosphocholine + (9Z,12Z,15Z)-Octadecatrienoic acid (R07860, EC 3.1.1.32). Catalysed by phospholipase A1: 125185554, 125192012, 125217669, 125224341; phospholipase A1: 125206407, 125214775.

Modules complete in this genome
- Jasmonic acid biosynthesis (M00113)
